EMBL GEMs Arthrobacter rhombi B Ar 00 02: Phosphate and sulfur
Organism: Arthrobacter rhombi B Ar 00 02
3 reactions and 1 gene.
The model file names no subsystems; reactions are grouped by the subsystem or pathway that their identifiers have in BiGG, VMH, KEGG or MetaCyc, so a group may be only a fragment of its pathway.

reaction | equation | compartment | EC | gene rule | PMID
FDMO3_1: FMN dependent monooxygenase  hexanesulfonate | O2 + Flavin mononucleotide reduced + Hexanesulfonate → FMN + H+ + H2O + Sulfite + Hexanal | cytosol | - | WP_086999354.1 | -
SULR_1: Sulfite reductase  NADPH2 | 4 H+ + 3 NADPH + Sulfite → 3 H2O + Hydrogen sulfide + 3 NADP+ | cytosol | 1.8.1.2 | - | -
FDMO4_1: FMN dependent monooxygenase  taurine | O2 + Taurine + Flavin mononucleotide reduced → FMN + H+ + H2O + Sulfite + Aminoacetaldehyde | cytosol | - | WP_086999354.1 | -